A pathway in Danio rerio.

Interactions (the order is not curated; it follows the arrows of the diagram):
1. 5'; 5'; 3'; 3' -> 5'; 5'; 3'; 3' (catalysed by (unga, smug1 (LOC570901), CT025742.1 (mutyh), mpg, mbd4, tdg.2))
2. 5'; 5'; 3'; 3' -> OH; 5'; 5'; 3'; 3' (catalysed by apex1)
3. OH; 5'; 5'; 3'; 3' -> OH; 5'; 5'; 3'; 3' (catalysed by (polb, poll, hmgb1a))
4. OH; 5'; 5'; 3'; 3' -> 5'; 5'; 3'; 3'
5. OH; 5'; 5'; 3'; 3' -> 5'; 5'; 3'; 3' (with (parp1, parp2, parp3, parp4, PARPG, adprhl2 (adprs)); catalysed by (XRCC1, polb, polg2, polg, aptx))
6. 5'; 5'; 3'; 3' -> 5'; 5'; 3'; 3' (catalysed by lig3:XRCC1 complex, lig1)
7. 5'; 5'; 3'; 3' -> 5'; 5'; 3'; 3' (catalysed by pcna:fen1 complex)
8. 5'; 5'; 3'; 3' -> 5'; 5'; 3'; 3' (catalysed by lig1:pcna complex)
9. 5'; 5'; 3'; 3' -> 5'; 5'; 3'; 3' (catalysed by (ogg1, nthl1, neil1, NEIL2, neil3))
10. 5'; 5'; 3'; 3' -> OH; 5'; 5'; 3'; 3' (catalysed by (apex1, pnkp, tdp1))

Genes and proteins (42): apex1, pnkp, ogg1, nthl1, neil1, neil3, xrcc1, lig3, lig1, polb, unga, LOC570901, mutyh, mpg, mbd4, tdg.2, poll, hmgb1a, pole, pold1, pold2, pole2, pole3, pole4, pold3, pold4, pcna, fen1, parp1, parp2, tdp1, parp3, parp4, adprs, polg2, polg, rfc1, rfc2, rfc3, rfc4, rfc5, aptx

This is the pathway: Base excision repair
Danio rerio pathway, WikiPathways WP4752
This pathway was inferred from Homo sapiens pathway WP4752.gpml (WP4752_r142462) with a 88.0% conversion rate.
Classified as: base excision repair pathway; DNA repair pathway

Base excision repair is a cellular mechanism that repairs damaged DNA throughout the cell cycle. It is primarily responsible for removing small, non-helix-distorting base lesions from the genome. 
Base excision repair is important for removing damaged bases that could otherwise cause mutations by mispairing, or could lead to breaks in DNA during replication. 

BER is initiated by DNA glycosylases, which recognize and remove specific damaged or inappropriate bases, forming AP sites. These are then cleaved by an AP endonuclease. The resulting single-strand break can then be processed by either short-patch (where a single nucleotide is replaced) or long-patch BER (where 2-10 new nucleotides are synthesized). The choice between short- and long-patch repair is currently under investigation. Various factors are thought to influence this decision, including the type of lesion, the cell cycle stage, and whether the cell is terminally differentiated or actively dividing. Some lesions, such as oxidized or reduced AP sites, are resistant to pol β lyase activity and therefore must be processed by long-patch BER.

This pathway is based on information from REPAIRtoire (http://repairtoire.genesilico.pl/Pathway/4/), Wikipedia (https://en.wikipedia.org/wiki/Base_excision_repair) and KEGG (https://www.genome.jp/dbget-bin/www_bget?map03410). The description was adapted from REPAIRtoire, layout is based on KEGG.

Diagram labels: Long patch BER; Short patch BER; Deaminated, alkylated or mismatched base; Oxidized or ring-saturated base; Recognition by glycosylases and removal of damaged base; AP site; Poly-ADP-ribosylation; End processing; 3' hydroxyl adjacent to 5' deoxyribosephosphate (dRP); Gap filling and strand displacement; Gap filling; Ligation; Native DNA
Notes on components:
- pnkp: PKNP has a kinase domain which phosphorylates 5' hydroxyl ends, and a phosphatase domain, which removes phosphates from 3' ends.
References:
- Moen MN et al. (2011) Uracil-DNA glycosylase of Thermoplasma acidophilum directs long-patch base excision repair, which is promoted by deoxynucleoside triphosphates and ATP/ADP, into short-patch repair. J Bacteriol. PMID 21665970
- KEGG https://www.genome.jp/dbget-bin/www_bget?map03410. KEGG Pathway map03410
- Ikeda S et al. (2001) [Base excision repair: DNA glycosylase and AP endonuclease]. Tanpakushitsu Kakusan Koso. PMID 11436317
- REPAIRtoire Base excision repair REPAIRtoire. URL http://repairtoire.genesilico.pl/Pathway/4/
- Almeida KH et al. (2007) A unified view of base excision repair: lesion-dependent protein complexes regulated by post-translational modification. DNA Repair (Amst). PMID 17337257
- Krwawicz J et al. (2007) Bacterial DNA repair genes and their eukaryotic homologues: 1. Mutations in genes involved in base excision repair (BER) and DNA-end processors and their implication in mutagenesis and human disease. Acta Biochim Pol. PMID 17893748